One subsystem of EMBL GEMs Kosmotoga pacifica SLHLJ1, a genome-scale metabolic model of Kosmotoga pacifica SLHLJ1: 90 reactions and 23 genes.
The model file names no subsystems; reactions are grouped by the subsystem or pathway that their identifiers have in BiGG, VMH, KEGG or MetaCyc, so a group may be only a fragment of its pathway.

- Acetoacetyl-ACP + H+ + NADPH ⇌ (3R)-3-Hydroxyacyl-[acyl-carrier protein] + NADP+ in the cytosol. 3-oxoacyl-[acyl-carrier-protein] reductase (n-C4:0) (EC 1.1.1.100), encoded by WP_047754937.1.
- (3R)-3-Hydroxyacyl-[acyl-carrier protein] → But-2-enoyl-[acyl-carrier protein] + H2O in the cytosol. 3-hydroxyacyl-[acyl-carrier-protein] dehydratase (n-C4:0) (EC 4.2.1.58), no gene assigned.
- But-2-enoyl-[acyl-carrier protein] + H+ + NADH → Butyryl-ACP (n-C4:0ACP) + NAD+ in the cytosol. Enoyl-[acyl-carrier-protein] reductase (NADH) (n-C4:0) (EC 2.3.1.-), encoded by WP_047754939.1.
- Butyryl-ACP (n-C4:0ACP) + H+ + Malonyl-[acyl-carrier protein] → 3-Oxohexanoyl-[acyl-carrier protein] + Acyl carrier protein + CO2 in the cytosol. 3-oxoacyl-[acyl-carrier-protein] synthase (n-C6:0) (EC 2.3.1.86), encoded by WP_047754935.1.
- 3-Oxohexanoyl-[acyl-carrier protein] + H+ + NADPH ⇌ (R)-3-Hydroxyhexanoyl-[acyl-carrier protein] + NADP+ in the cytosol. 3-oxoacyl-[acyl-carrier-protein] reductase (n-C6:0) (EC 2.3.1.86), encoded by WP_047754937.1.
- (R)-3-Hydroxyhexanoyl-[acyl-carrier protein] → H2O + Trans-Hex-2-enoyl-[acyl-carrier protein] in the cytosol. 3-hydroxyacyl-[acyl-carrier-protein] dehydratase (n-C6:0) (EC 4.2.1.59), no gene assigned.
- H+ + NADH + Trans-Hex-2-enoyl-[acyl-carrier protein] → Hexanoyl-ACP (n-C6:0ACP) + NAD+ in the cytosol. Enoyl-[acyl-carrier-protein] reductase (NADH) (n-C6:0) (EC 2.3.1.-), encoded by WP_047754939.1.
- H+ + Hexanoyl-ACP (n-C6:0ACP) + Malonyl-[acyl-carrier protein] → 3-Oxooctanoyl-[acyl-carrier protein] + Acyl carrier protein + CO2 in the cytosol. 3-oxoacyl-[acyl-carrier-protein] synthase (n-C8:0) (EC 2.3.1.86), encoded by WP_047754935.1.
- 3-Oxooctanoyl-[acyl-carrier protein] + H+ + NADPH ⇌ (R)-3-Hydroxyoctanoyl-[acyl-carrier protein] + NADP+ in the cytosol. 3-oxoacyl-[acyl-carrier-protein] reductase (n-C8:0) (EC 2.3.1.86), encoded by WP_047754937.1.
- (R)-3-Hydroxyoctanoyl-[acyl-carrier protein] → H2O + Trans-Oct-2-enoyl-[acyl-carrier protein] in the cytosol. 3-hydroxyacyl-[acyl-carrier-protein] dehydratase (n-C8:0) (EC 4.2.1.59), no gene assigned.
- H+ + NADH + Trans-Oct-2-enoyl-[acyl-carrier protein] → NAD+ + Octanoyl-ACP (n-C8:0ACP) in the cytosol. Enoyl-[acyl-carrier-protein] reductase (NADH) (n-C8:0) (EC 2.3.1.-), encoded by WP_047754939.1.
- H+ + Malonyl-[acyl-carrier protein] + Octanoyl-ACP (n-C8:0ACP) → 3-Oxodecanoyl-[acyl-carrier protein] + Acyl carrier protein + CO2 in the cytosol. 3-oxoacyl-[acyl-carrier-protein] synthase (n-C10:0) (EC 2.3.1.86), encoded by WP_047754935.1.
- 3-Oxodecanoyl-[acyl-carrier protein] + H+ + NADPH ⇌ (R)-3-Hydroxydecanoyl-[acyl-carrier protein] + NADP+ in the cytosol. 3-oxoacyl-[acyl-carrier-protein] reductase (n-C10:0) (EC 2.3.1.86), encoded by WP_047754937.1.
- (R)-3-Hydroxydecanoyl-[acyl-carrier protein] → H2O + Trans-Dec-2-enoyl-[acyl-carrier protein] in the cytosol. 3-hydroxyacyl-[acyl-carrier-protein] dehydratase (n-C10:0) (EC 4.2.1.59), no gene assigned.
- H+ + NADH + Trans-Dec-2-enoyl-[acyl-carrier protein] → Decanoyl-ACP (n-C10:0ACP) + NAD+ in the cytosol. Enoyl-[acyl-carrier-protein] reductase (NADH) (n-C10:0) (EC 2.3.1.-), encoded by WP_047754939.1.
- Decanoyl-ACP (n-C10:0ACP) + H+ + Malonyl-[acyl-carrier protein] → 3-Oxododecanoyl-[acyl-carrier protein] + Acyl carrier protein + CO2 in the cytosol. 3-oxoacyl-[acyl-carrier-protein] synthase (n-C12:0) (EC 2.3.1.86), encoded by WP_047754935.1.
- 3-Oxododecanoyl-[acyl-carrier protein] + H+ + NADPH ⇌ (R)-3-Hydroxydodecanoyl-[acyl-carrier protein] + NADP+ in the cytosol. 3-oxoacyl-[acyl-carrier-protein] reductase (n-C12:0) (EC 2.3.1.86), encoded by WP_047754937.1.
- (R)-3-Hydroxydodecanoyl-[acyl-carrier protein] → H2O + Trans-Dodec-2-enoyl-[acyl-carrier protein] in the cytosol. 3-hydroxyacyl-[acyl-carrier-protein] dehydratase (n-C12:0) (EC 4.2.1.59), no gene assigned.
- H+ + NADH + Trans-Dodec-2-enoyl-[acyl-carrier protein] → Dodecanoyl-ACP (n-C12:0ACP) + NAD+ in the cytosol. Enoyl-[acyl-carrier-protein] reductase (NADH) (n-C12:0) (EC 2.3.1.-), encoded by WP_047754939.1.
- Dodecanoyl-ACP (n-C12:0ACP) + H+ + Malonyl-[acyl-carrier protein] → 3-Oxotetradecanoyl-[acyl-carrier protein] + Acyl carrier protein + CO2 in the cytosol. 3-oxoacyl-[acyl-carrier-protein] synthase (n-C14:0) (EC 2.3.1.86), encoded by WP_047754935.1.
- 3-Oxotetradecanoyl-[acyl-carrier protein] + H+ + NADPH ⇌ (R)-3-Hydroxytetradecanoyl-[acyl-carrier protein] + NADP+ in the cytosol. 3-oxoacyl-[acyl-carrier-protein] reductase (n-C14:0) (EC 2.3.1.86), encoded by WP_047754937.1.
- (R)-3-Hydroxytetradecanoyl-[acyl-carrier protein] → H2O + Trans-Tetradec-2-enoyl-[acyl-carrier protein] in the cytosol. 3-hydroxyacyl-[acyl-carrier-protein] dehydratase (n-C14:0) (EC 4.2.1.59), no gene assigned.
- H+ + NADH + Trans-Tetradec-2-enoyl-[acyl-carrier protein] → Myristoyl-ACP (n-C14:0ACP) + NAD+ in the cytosol. Enoyl-[acyl-carrier-protein] reductase (NADH) (n-C14:0) (EC 2.3.1.-), encoded by WP_047754939.1.
- H+ + Malonyl-[acyl-carrier protein] + Myristoyl-ACP (n-C14:0ACP) → 3-Oxohexadecanoyl-[acyl-carrier protein] + Acyl carrier protein + CO2 in the cytosol. 3-oxoacyl-[acyl-carrier-protein] synthase (n-C16:0) (EC 2.3.1.86), encoded by WP_047754935.1.
- 3-Oxohexadecanoyl-[acyl-carrier protein] + H+ + NADPH ⇌ R-3-hydroxypalmitoyl-[acyl-carrier protein] + NADP+ in the cytosol. 3-oxoacyl-[acyl-carrier-protein] reductase (n-C16:0) (EC 2.3.1.86), encoded by WP_047754937.1.
- R-3-hydroxypalmitoyl-[acyl-carrier protein] → H2O + Trans-Hexadec-2-enoyl-[acyl-carrier protein] in the cytosol. 3-hydroxyacyl-[acyl-carrier-protein] dehydratase (n-C16:0) (EC 4.2.1.59), no gene assigned.
- H+ + NADH + Trans-Hexadec-2-enoyl-[acyl-carrier protein] → NAD+ + Palmitoyl-ACP (n-C16:0ACP) in the cytosol. Enoyl-[acyl-carrier-protein] reductase (NADH) (n-C16:0) (EC 1.3.1.9), encoded by WP_047754939.1.
- H+ + Malonyl-[acyl-carrier protein] + Palmitoyl-ACP (n-C16:0ACP) → 3-Oxooctadecanoyl-[acyl-carrier protein] + Acyl carrier protein + CO2 in the cytosol. 3-oxoacyl-[acyl-carrier-protein] synthase (n-C18:0) (EC 2.3.1.41), encoded by WP_047754935.1.
- 3-Oxooctadecanoyl-[acyl-carrier protein] + H+ + NADPH ⇌ (R)-3-Hydroxyoctadecanoyl-[acyl-carrier protein] + NADP+ in the cytosol. 3-oxoacyl-[acyl-carrier-protein] reductase (n-C18:0) (EC 1.1.1.100), encoded by WP_047754937.1.
- (R)-3-Hydroxyoctadecanoyl-[acyl-carrier protein] → H2O + Trans-octadec-2-enoyl-[acyl-carrier protein] in the cytosol. 3-hydroxyacyl-[acyl-carrier-protein] dehydratase (n-C18:0) (EC 4.2.1.61), no gene assigned.
- H+ + NADH + Trans-octadec-2-enoyl-[acyl-carrier protein] → NAD+ + Octadecanoyl-ACP (n-C18:0ACP) in the cytosol. Enoyl-[acyl-carrier-protein] reductase (NADH) (n-C18:0) (EC 1.3.1.9), encoded by WP_047754939.1.
- Acyl carrier protein + ATP + Tetradecanoate (n-C14:0) → AMP + Myristoyl-ACP (n-C14:0ACP) + Diphosphate in the cytosol. Acyl-[acyl-carrier-protein] synthetase (n-C14:0) (EC 6.2.1.20), encoded by WP_047754967.1.
- Acyl carrier protein + ATP + Tetradecenoate (n-C14:1) → AMP + Diphosphate + Cis-tetradec-7-enoyl-[acyl-carrier protein] (n-C14:1) in the cytosol. Acyl-[acyl-carrier-protein] synthetase  (n-C14:1) (EC 6.2.1.20), encoded by WP_047754967.1.
- H+ + Malonyl-[acyl-carrier protein] + Cis-tetradec-7-enoyl-[acyl-carrier protein] (n-C14:1) → 3-oxo-cis-palm-9-eoyl-[acyl-carrier protein] + Acyl carrier protein + CO2 in the cytosol. 3-oxoacyl-[acyl-carrier-protein] synthase (n-C16:1) (EC 2.3.1.41), encoded by WP_047754935.1.
- 3-oxo-cis-palm-9-eoyl-[acyl-carrier protein] + H+ + NADPH → (R)-3-hydroxy-cis-palm-9-eoyl-[acyl-carrier protein] + NADP+ in the cytosol. 3-oxoacyl-[acyl-carrier-protein] reductase (n-C16:1) (EC 1.1.1.100), encoded by WP_047754937.1.
- (R)-3-hydroxy-cis-palm-9-eoyl-[acyl-carrier protein] → H2O + Trans-3-cis-9-palmitoleoyl-[acyl-carrier protein] in the cytosol. 3-hydroxyacyl-[acyl-carrier-protein] dehydratase (n-C16:1) (EC 4.2.1.61), no gene assigned.
- H+ + NADH + Trans-3-cis-9-palmitoleoyl-[acyl-carrier protein] → Cis-hexadec-9-enoyl-[acyl-carrier protein] (n-C16:1) + NAD+ in the cytosol. Enoyl-[acyl-carrier-protein] reductase (NADH) (n-C16:1) (EC 1.3.1.9), encoded by WP_047754939.1.
- H+ + Cis-hexadec-9-enoyl-[acyl-carrier protein] (n-C16:1) + Malonyl-[acyl-carrier protein] → 3-oxo-cis-vacc-11-enoyl-[acyl-carrier protein] + Acyl carrier protein + CO2 in the cytosol. 3-oxoacyl-[acyl-carrier-protein] synthase (n-C18:1) (EC 2.3.1.179), encoded by WP_047754935.1.
- 3-oxo-cis-vacc-11-enoyl-[acyl-carrier protein] + H+ + NADPH → (R)-3-hydroxy-cis-vacc-11-enoyl-[acyl-carrier protein] + NADP+ in the cytosol. 3-oxoacyl-[acyl-carrier-protein] reductase (n-C18:1) (EC 1.1.1.100), encoded by WP_047754937.1.
- (R)-3-hydroxy-cis-vacc-11-enoyl-[acyl-carrier protein] → H2O + Trans-3-cis-11-vacceoyl-[acyl-carrier protein] in the cytosol. 3-hydroxyacyl-[acyl-carrier-protein] dehydratase (n-C18:1) (EC 4.2.1.61), no gene assigned.
- H+ + NADH + Trans-3-cis-11-vacceoyl-[acyl-carrier protein] → NAD+ + Cis-octadec-11-enoyl-[acyl-carrier protein] (n-C18:1) in the cytosol. Enoyl-[acyl-carrier-protein] reductase (NADH) (n-C18:1) (EC 1.3.1.9), encoded by WP_047754939.1.
- Acyl carrier protein + ATP + Hexadecanoate (n-C16:0) → AMP + Palmitoyl-ACP (n-C16:0ACP) + Diphosphate in the cytosol. Acyl-[acyl-carrier-protein] synthetase  (n-C16:0) (EC 6.2.1.20), encoded by WP_047754967.1.
- Acyl carrier protein + ATP + Hexadecenoate (n-C16:1) → AMP + Cis-hexadec-9-enoyl-[acyl-carrier protein] (n-C16:1) + Diphosphate in the cytosol. Acyl-[acyl-carrier-protein] synthetase  (n-C16:1), encoded by WP_047754967.1.
- Acyl carrier protein + ATP + Octadecenoate (n-C18:1) → AMP + Cis-octadec-11-enoyl-[acyl-carrier protein] (n-C18:1) + Diphosphate in the cytosol. Acyl-[acyl-carrier-protein] synthetase  (n-C18:1), encoded by WP_047754967.1.
- Acyl carrier protein + ATP + Octadecanoate (n-C18:0) → AMP + Octadecanoyl-ACP (n-C18:0ACP) + Diphosphate in the cytosol. Acyl-[acyl-carrier-protein] synthetase  (n-C18:0) (EC 6.2.1.20), encoded by WP_047754967.1.
- Acyl carrier protein + ATP + Dodecanoate (n-C12:0) → AMP + Dodecanoyl-ACP (n-C12:0ACP) + Diphosphate in the cytosol. Acyl-[acyl-carrier-protein] synthetase  (n-C12:0) (EC 6.2.1.), encoded by WP_047754967.1.
- Acyl carrier protein + ATP + Decanoate (n-C10:0) → AMP + Decanoyl-ACP (n-C10:0ACP) + Diphosphate in the cytosol. Acyl-[acyl-carrier-protein] synthetase  (n-C10:0) (EC 6.2.1.20), encoded by WP_047754967.1.
- Trans-Dec-2-enoyl-[acyl-carrier protein] ⇌ Cis-dec-3-enoyl-[acyl-carrier protein] (n-C10:1) in the cytosol. Trans-2-decenoyl-ACP isomerase, no gene assigned.
- Cis-dec-3-enoyl-[acyl-carrier protein] (n-C10:1) + H+ + Malonyl-[acyl-carrier protein] → 3-oxo-cis-dodec-5-enoyl-[acyl-carrier protein] + Acyl carrier protein + CO2 in the cytosol. 3-oxoacyl-[acyl-carrier-protein] synthase (n-C12:1) (EC 2.3.1.41), encoded by WP_047754935.1.
- 3-oxo-cis-dodec-5-enoyl-[acyl-carrier protein] + H+ + NADPH → (R)-3-hydroxy-cis-dodec-5-enoyl-[acyl-carrier protein] + NADP+ in the cytosol. 3-oxoacyl-[acyl-carrier-protein] reductase (n-C12:1) (EC 1.1.1.100), encoded by WP_047754937.1.
- (R)-3-hydroxy-cis-dodec-5-enoyl-[acyl-carrier protein] → H2O + Trans-3-cis-5-dodecenoyl-[acyl-carrier protein] in the cytosol. 3-hydroxyacyl-[acyl-carrier-protein] dehydratase (n-C12:1) (EC 4.2.1.61), no gene assigned.
- H+ + NADH + Trans-3-cis-5-dodecenoyl-[acyl-carrier protein] → Cis-dodec-5-enoyl-[acyl-carrier protein] (n-C12:1) + NAD+ in the cytosol. Enoyl-[acyl-carrier-protein] reductase (NADH) (n-C12:1) (EC 1.3.1.9), encoded by WP_047754939.1.
- Cis-dodec-5-enoyl-[acyl-carrier protein] (n-C12:1) + H+ + Malonyl-[acyl-carrier protein] → 3-oxo-cis-myristol-7-eoyl-[acyl-carrier protein] + Acyl carrier protein + CO2 in the cytosol. 3-oxoacyl-[acyl-carrier-protein] synthase (n-C14:1) (EC 2.3.1.41), encoded by WP_047754935.1.
- 3-oxo-cis-myristol-7-eoyl-[acyl-carrier protein] + H+ + NADPH → (R)-3-hydroxy-cis-myristol-7-eoyl-[acyl-carrier protein] + NADP+ in the cytosol. 3-oxoacyl-[acyl-carrier-protein] reductase (n-C14:1) (EC 1.1.1.100), encoded by WP_047754937.1.
- (R)-3-hydroxy-cis-myristol-7-eoyl-[acyl-carrier protein] → H2O + Trans-3-cis-7-myristoleoyl-[acyl-carrier protein] in the cytosol. 3-hydroxyacyl-[acyl-carrier-protein] dehydratase (n-C14:1) (EC 4.2.1.61), no gene assigned.
- H+ + NADH + Trans-3-cis-7-myristoleoyl-[acyl-carrier protein] → NAD+ + Cis-tetradec-7-enoyl-[acyl-carrier protein] (n-C14:1) in the cytosol. Enoyl-[acyl-carrier-protein] reductase (NADH) (n-C14:1) (EC 1.3.1.9), encoded by WP_047754939.1.
- 2 D-Alanine + ATP ⇌ ADP + D-Alanyl-D-alanine + H+ + Phosphate in the cytosol. D-alanine-D-alanine ligase (reversible) (EC 6.3.2.4), encoded by WP_047754069.1.
- D-Alanyl-D-alanine + ATP + UDP-N-acetylmuramoyl-L-alanyl-D-gamma-glutamyl-meso-2,6-diaminopimelate → ADP + H+ + Phosphate + UDP-N-acetylmuramoyl-L-alanyl-D-glutamyl-meso-2,6-diaminopimeloyl-D-alanyl-D-alanine in the cytosol. UDP-N-acetylmuramoyl-L-alanyl-D-glutamyl-meso-2,6-diaminopimeloyl-D-alanyl-D-alanine synthetase (EC 6.3.2.10), no gene assigned.
- Undecaprenyl phosphate + UDP-N-acetylmuramoyl-L-alanyl-D-glutamyl-meso-2,6-diaminopimeloyl-D-alanyl-D-alanine → Undecaprenyl-diphospho-N-acetylmuramoyl-L-alanyl-D-glutamyl-meso-2,6-diaminopimeloyl-D-alanyl-D-alanine + UMP in the cytosol. Phospho-N-acetylmuramoyl-pentapeptide-transferase (meso-2,6-diaminopimelate) (EC 2.7.8.13), encoded by WP_047754226.1.
- UDP-N-acetyl-D-glucosamine + Undecaprenyl-diphospho-N-acetylmuramoyl-L-alanyl-D-glutamyl-meso-2,6-diaminopimeloyl-D-alanyl-D-alanine → H+ + Undecaprenyl-diphospho-N-acetylmuramoyl-(N-acetylglucosamine)-L-ala-D-glu-meso-2,6-diaminopimeloyl-D-ala-D-ala + UDP in the cytosol. UDP-N-acetylglucosamine-N-acetylmuramyl-(pentapeptide)pyrophosphoryl-undecaprenol N-acetylglucosamine transferase (EC 2.4.1.227), no gene assigned.
- Undecaprenyl-diphospho-N-acetylmuramoyl-(N-acetylglucosamine)-L-ala-D-glu-meso-2,6-diaminopimeloyl-D-ala-D-ala [cytosol] ⇌ Undecaprenyl-diphospho-N-acetylmuramoyl-(N-acetylglucosamine)-L-ala-D-glu-meso-2,6-diaminopimeloyl-D-ala-D-ala [extracellular space]. PBP substrate translocator, encoded by WP_082128466.1.
- Decanoyl-CoA (n-C10:0CoA) + H2O → CoA + Decanoate (n-C10:0) + H+ in the cytosol. Fatty-acid-CoA thioesterase (decanoate) (EC 3.1.2.2), no gene assigned.
- H2O + Hexanoyl-CoA (n-C6:0CoA) → CoA + H+ + Hexanoate (n-C6:0) in the cytosol. Fatty-acid-CoA thioesterase (hexanoate), no gene assigned.
- ATP [cytosol] + CoA [cytosol] + H+ [periplasm] + Tetradecenoate (n-C14:1) [periplasm] → AMP [cytosol] + H+ [cytosol] + Diphosphate [cytosol] + Tetradecenoyl-CoA (n-C14:1CoA) [cytosol]. Fatty-acid-CoA ligase (tetradecenoate transport via vectoral Co-A coupling), no gene assigned.
- H2O + Tetradecenoyl-CoA (n-C14:1CoA) → CoA + H+ + Tetradecenoate (n-C14:1) in the cytosol. Fatty-acid-CoA thioesterase (tetradecenoate), no gene assigned.
- ATP [cytosol] + CoA [cytosol] + H+ [periplasm] + Hexadecenoate (n-C16:1) [periplasm] → AMP [cytosol] + H+ [cytosol] + Hexadecenoyl-CoA (n-C16:1CoA) [cytosol] + Diphosphate [cytosol]. Fatty-acid-CoA ligase (hexadecenoate transport via vectoral Co-A coupling), no gene assigned.
- H2O + Hexadecenoyl-CoA (n-C16:1CoA) → CoA + H+ + Hexadecenoate (n-C16:1) in the cytosol. Fatty-acid-CoA thioesterase (hexadecenoate), no gene assigned.
- Acetyl-CoA + D-Glucosamine 1-phosphate → N-Acetyl-D-glucosamine 1-phosphate + CoA + H+ in the cytosol. Glucosamine-1-phosphate N-acetyltransferase (EC 2.3.1.157), encoded by WP_047754020.1.
- N-Acetyl-D-glucosamine 1-phosphate + H+ + UTP → Diphosphate + UDP-N-acetyl-D-glucosamine in the cytosol. UDP-N-acetylglucosamine diphosphorylase (EC 2.7.7.23), encoded by WP_047754020.1.
- Phosphoenolpyruvate + UDP-N-acetyl-D-glucosamine → Phosphate + UDP-N-acetyl-3-O-(1-carboxyvinyl)-D-glucosamine in the cytosol. UDP-N-acetylglucosamine 1-carboxyvinyltransferase (EC 2.5.1.7), encoded by WP_047753936.1.
- H+ + NADPH + UDP-N-acetyl-3-O-(1-carboxyvinyl)-D-glucosamine → NADP+ + UDP-N-acetylmuramate in the cytosol. UDP-N-acetylenolpyruvoylglucosamine reductase (EC 1.3.1.98), encoded by WP_047755192.1.
- L-Alanine + ATP + UDP-N-acetylmuramate → ADP + H+ + Phosphate + UDP-N-acetylmuramoyl-L-alanine in the cytosol. UDP-N-acetylmuramoyl-L-alanine synthetase (EC 6.3.2.8), encoded by WP_047754230.1.
- ATP + D-Glutamate + UDP-N-acetylmuramoyl-L-alanine → ADP + H+ + Phosphate + UDP-N-acetylmuramoyl-L-alanyl-D-glutamate in the cytosol. UDP-N-acetylmuramoyl-L-alanyl-D-glutamate synthetase (EC 6.3.2.9), encoded by WP_047754227.1.
- Meso-2,6-Diaminoheptanedioate + ATP + UDP-N-acetylmuramoyl-L-alanyl-D-glutamate → ADP + H+ + Phosphate + UDP-N-acetylmuramoyl-L-alanyl-D-gamma-glutamyl-meso-2,6-diaminopimelate in the cytosol. UDP-N-acetylmuramoyl-L-alanyl-D-glutamyl-meso-2,6-diaminopimelate synthetase (EC 6.3.2.13), no gene assigned.
- CTP + D-Glucose 1-phosphate + H+ ⇌ Diphosphate + CDP-glucose in the cytosol. Alpha-D-glucose cytidylyltransferase (EC 2.7.7.33), no gene assigned.
- CDP-glucose → H2O + CDP-4-dehydro-6-deoxy-D-glucose in the cytosol. CDP glucose 4 6 dehydratase (EC 4.2.1.45), no gene assigned.
- H+ + NADH + CDP-4-dehydro-6-deoxy-D-glucose → H2O + NAD+ + CDP-4-dehydro-3-6-dideoxy-D-glucose in the cytosol. CDP 4 dehydro 6 deoxyglucose reductase, no gene assigned.
- H+ + NADH + CDP-4-dehydro-3-6-dideoxy-D-glucose → NAD+ + CDP-abequose in the cytosol. CDP abequose synthase, no gene assigned.
- DTTP + D-Glucose 1-phosphate + H+ → DTDPglucose + Diphosphate in the cytosol. Glucose-1-phosphate thymidylyltransferase (EC 2.7.7.24), encoded by WP_047753761.1 or WP_082128426.1.
- DTDPglucose → DTDP-4-dehydro-6-deoxy-D-glucose + H2O in the cytosol. DTDPglucose 4,6-dehydratase (EC 4.2.1.46), encoded by WP_047753770.1.
- DTDP-4-dehydro-6-deoxy-D-glucose → DTDP-4-dehydro-6-deoxy-L-mannose in the cytosol. DTDP-4-dehydrorhamnose 3,5-epimerase (EC 5.1.3.13), encoded by WP_047753768.1.
- DTDP-4-dehydro-6-deoxy-L-mannose + H+ + NADPH → DTDP-L-rhamnose + NADP+ in the cytosol. DTDP-4-dehydrorhamnose reductase (EC 1.1.1.133), encoded by WP_047753769.1.
- D-Fructose 6-phosphate + L-Glutamine → D-Glucosamine 6-phosphate + L-Glutamate in the cytosol. Glutamine-fructose-6-phosphate transaminase (EC 2.6.1.16), encoded by WP_047754289.1 or WP_047754613.1.
- D-Glutamate ⇌ L-Glutamate in the cytosol. Glutamate racemase (EC 5.1.1.3), encoded by WP_047753948.1.
- GDP + H+ + D-Mannose 1-phosphate → GDP-D-mannose + Phosphate in the cytosol. Mannose-1-phosphate guanylyltransferase (GDP) (EC 2.7.7.22), encoded by WP_047754748.1.
- GDP-D-mannose + H2O → GDP + H+ + D-Mannose in the cytosol. GDP-mannose mannosyl hydrolase, no gene assigned.
- Acetyl-CoA + Undecaprenyl diphosphate galactose-rhamnose-mannose-abequose → CoA + Undecaprenyl diphosphate galactose-rhamnose-mannose-abequose-acetyl in the cytosol. O-antigen Acetyl-Transferase, no gene assigned.
- H2O + Undecaprenyl diphosphate → H+ + Phosphate + Undecaprenyl phosphate in the cytosol. Undecaprenyl-diphosphatase, encoded by WP_047755001.1.
- H2O + Undecaprenyl diphosphate → H+ + Phosphate + Undecaprenyl phosphate in the extracellular space. Undecaprenyl-diphosphatase (periplasm), encoded by WP_047755001.1.
- H2O + 2 NAD+ + UDPglucose → 3 H+ + 2 NADH + UDP-D-glucuronate in the cytosol. UDPglucose 6-dehydrogenase (EC 1.1.1.22), encoded by WP_047753654.1.

Genes: WP_047754937.1, WP_047754935.1, WP_047754967.1, WP_047754069.1, WP_047754939.1, WP_047754020.1, WP_047753761.1, WP_082128426.1, WP_047754289.1, WP_047754613.1, WP_047753948.1, WP_047754748.1, WP_047754226.1, WP_047753768.1, WP_047753769.1, WP_047753770.1, WP_082128466.1, WP_047753936.1, WP_047754227.1, WP_047754230.1, WP_047755192.1, WP_047755001.1, WP_047753654.1

Subsystem: Cell Envelope Biosynthesis